Organism: Thiocapsa marina 5811. Proteins placed by automatic annotation (unreviewed entries).

Sub-pathway: prephenate from chorismate
Step 1 of 1: chorismate mutase (EC 5.4.99.5); prephenate dehydratase (EC 4.2.1.51). Genes: ThimaDRAFT_0248 (F9U5P7)
  chorismate = prephenate [RHEA:13897]
  prephenate + H(+) = 3-phenylpyruvate + CO2 + H2O [RHEA:21648]

Pathway: prephenate biosynthesis (metabolic intermediate biosynthesis) in Thiocapsa marina 5811.
